Glycine, serine, alanine, and threonine metabolism in Caballeronia sordidicola
Subsystem of EMBL GEMs Caballeronia sordidicola, a genome-scale metabolic model of Caballeronia sordidicola. It holds 4 reactions and 5 genes.
The model file names no subsystems; reactions are grouped by the subsystem or pathway that their identifiers have in BiGG, VMH, KEGG or MetaCyc, so a group may be only a fragment of its pathway.

- L-2-Amino-3-oxobutanoate + Coenzyme A => Acetyl-CoA + Glycine in the cytosol. Glycine C acetyltransferase  irreversible (EC 2.3.1.37), encoded by WP_060818348.1.
- L-Homoserine + Nicotinamide adenine dinucleotide <=> L-Aspartate 4-semialdehyde + H+ + Nicotinamide adenine dinucleotide - reduced in the cytosol. HSDx (EC 1.1.1.3), encoded by WP_060857168.1.
- L-Allo-threonine => Acetaldehyde + Glycine in the cytosol. L-allo-Threonine Aldolase (EC 4.1.2.5), encoded by WP_060819720.1 or WP_060858018.1 or WP_060859076.1.
- L-Threonine => Acetaldehyde + Glycine in the cytosol. Threonine aldolase (EC 4.1.2.5), encoded by WP_060819720.1 or WP_060858018.1 or WP_060859076.1.